One subsystem of EMBL GEMs Luteipulveratus mongoliensis MN07 A0370, a genome-scale metabolic model of Luteipulveratus mongoliensis MN07 A0370: 70 reactions and 20 genes.
The model file names no subsystems; reactions are grouped by the subsystem or pathway that their identifiers have in BiGG, VMH, KEGG or MetaCyc, so a group may be only a fragment of its pathway.

reaction | equation | compartment | EC | gene rule | PMID
2-acyl-glycerophospho-ethanolamine acyltransferase (n-C12:0) | 2-Acyl-sn-glycero-3-phosphoethanolamine (n-C12:0) + ATP + Dodecanoate (n-C12:0) -> AMP + Phosphatidylethanolamine (didodecanoyl, n-C12:0) + Diphosphate | cytosol | - | WP_052593787.1 | -
2-acyl-glycerophospho-ethanolamine acyltransferase (n-C14:0) | 2-Acyl-sn-glycero-3-phosphoethanolamine (n-C14:0) + ATP + Tetradecanoate (n-C14:0) -> AMP + Phosphatidylethanolamine (ditetradecanoyl, n-C14:0) + Diphosphate | cytosol | - | WP_052593787.1 | -
2-acyl-glycerophospho-ethanolamine acyltransferase (n-C14:1) | 2-Acyl-sn-glycero-3-phosphoethanolamine (n-C14:1) + ATP + Tetradecenoate (n-C14:1) -> AMP + Phosphatidylethanolamine (ditetradec-7-enoyl, n-C14:1) + Diphosphate | cytosol | - | WP_052593787.1 | -
2-acyl-glycerophospho-ethanolamine acyltransferase (n-C16:1) | 2-Acyl-sn-glycero-3-phosphoethanolamine (n-C16:1) + ATP + Hexadecenoate (n-C16:1) -> AMP + Phosphatidylethanolamine (dihexadec-9enoyl, n-C16:1) + Diphosphate | cytosol | - | WP_052593787.1 | -
2-acyl-glycerophospho-ethanolamine acyltransferase (n-C18:1) | 2-Acyl-sn-glycero-3-phosphoethanolamine (n-C18:1) + ATP + Octadecenoate (n-C18:1) -> AMP + Phosphatidylethanolamine (dioctadec-11-enoyl, n-C18:1) + Diphosphate | cytosol | - | WP_052593787.1 | -
2-acyl-glycerophospho-glycerol acyltransferase (n-C12:0) | 2-Acyl-sn-glycero-3-phosphoglycerol (n-C12:0) + ATP + Dodecanoate (n-C12:0) -> AMP + Phosphatidylglycerol (didodecanoyl, n-C12:0) + Diphosphate | cytosol | - | WP_052593787.1 | -
2-acyl-glycerophospho-glycerol acyltransferase (n-C14:0) | 2-Acyl-sn-glycero-3-phosphoglycerol (n-C14:0) + ATP + Tetradecanoate (n-C14:0) -> AMP + Phosphatidylglycerol (ditetradecanoyl, n-C14:0) + Diphosphate | cytosol | - | WP_052593787.1 | -
2-acyl-glycerophospho-glycerol acyltransferase (n-C14:1) | 2-Acyl-sn-glycero-3-phosphoglycerol (n-C14:1) + ATP + Tetradecenoate (n-C14:1) -> AMP + Phosphatidylglycerol (ditetradec-7-enoyl, n-C14:1) + Diphosphate | cytosol | - | WP_052593787.1 | -
2-acyl-glycerophospho-glycerol acyltransferase (n-C16:1) | 2-Acyl-sn-glycero-3-phosphoglycerol (n-C16:1) + ATP + Hexadecenoate (n-C16:1) -> AMP + Phosphatidylglycerol (dihexadec-9-enoyl, n-C16:1) + Diphosphate | cytosol | - | WP_052593787.1 | -
2-acyl-glycerophospho-glycerol acyltransferase (n-C18:1) | 2-Acyl-sn-glycero-3-phosphoglycerol (n-C18:1) + ATP + Octadecenoate (n-C18:1) -> AMP + Phosphatidylglycerol (dioctadec-11-enoyl, n-C18:1) + Diphosphate | cytosol | - | WP_052593787.1 | -
Diacylglycerol kinase (n-C12:0) | 1,2-Diacyl-sn-glycerol (didodecanoyl, n-C12:0) + ATP -> ADP + H+ + 1,2-didodecanoyl-sn-glycerol 3-phosphate | cytosol | - | - | -
Diacylglycerol kinase (n-C14:0) | 1,2-Diacyl-sn-glycerol (ditetradecanoyl, n-C14:0) + ATP -> ADP + H+ + 1,2-ditetradecanoyl-sn-glycerol 3-phosphate | cytosol | - | - | -
Lysophospholipase L2 (2-acylglycerophosphoethanolamine, n-C16:0) | 2-Acyl-sn-glycero-3-phosphoethanolamine (n-C16:0) + H2O -> Sn-Glycero-3-phosphoethanolamine + H+ + Hexadecanoate (n-C16:0) | cytosol | 3.1.1.5 | WP_052590200.1 | -
Glycerophosphodiester phosphodiesterase (Glycerophosphoethanolamine) | Sn-Glycero-3-phosphoethanolamine + H2O -> Ethanolamine + Glycerol 3-phosphate + H+ | cytosol | 3.1.4.46 | WP_052592113.1 or WP_052593118.1 or WP_052596335.1 | -
Glycerol-3-phosphate acyltransferase (C14:1) | Glycerol 3-phosphate + Cis-tetradec-7-enoyl-[acyl-carrier protein] (n-C14:1) -> 1-tetradec-7-enoyl-sn-glycerol 3-phosphate + Acyl carrier protein | cytosol | 2.3.1.15 | - | -
1-tetradec-7-enoyl-sn-glycerol 3-phosphate O-acyltransferase (n-C14:1) | 1-tetradec-7-enoyl-sn-glycerol 3-phosphate + Cis-tetradec-7-enoyl-[acyl-carrier protein] (n-C14:1) -> Acyl carrier protein + 1,2-ditetradec-7-enoyl-sn-glycerol 3-phosphate | cytosol | 2.3.1.51 | - | -
Glycerol-3-phosphate acyltransferase (C16:0) | Glycerol 3-phosphate + Palmitoyl-ACP (n-C16:0ACP) -> 1-hexadecanoyl-sn-glycerol 3-phosphate + Acyl carrier protein | cytosol | 2.3.1.15 | WP_052596046.1 | -
1-hexadecanoyl-sn-glycerol 3-phosphate O-acyltransferase (n-C16:0) | 1-hexadecanoyl-sn-glycerol 3-phosphate + Palmitoyl-ACP (n-C16:0ACP) -> Acyl carrier protein + 1,2-dihexadecanoyl-sn-glycerol 3-phosphate | cytosol | 2.3.1.51 | WP_052592781.1 or WP_052596048.1 or WP_083450239.1 | -
CDP-diacylglycerol synthetase (n-C16:0) | CTP + H+ + 1,2-dihexadecanoyl-sn-glycerol 3-phosphate -> CDP-1,2-dihexadecanoylglycerol + Diphosphate | cytosol | 2.7.7.41 | WP_052591749.1 | -
CDPPT160 | CDP-1,2-dihexadecanoylglycerol + Myo-Inositol -> CMP + H+ + Phosphatidyl 1D myo inositol | cytosol | - | WP_052592706.1 | -
Phosphatidylglycerol synthase (n-C16:0) | CDP-1,2-dihexadecanoylglycerol + Glycerol 3-phosphate -> CMP + H+ + Phosphatidylglycerophosphate (dihexadecanoyl, n-C16:0) | cytosol | 2.7.8.5 | WP_052593741.1 or WP_083450198.1 | -
Phosphatidylserine syntase (n-C16:0) | CDP-1,2-dihexadecanoylglycerol + L-Serine -> CMP + H+ + Phosphatidylserine (dihexadecanoyl, n-C16:0) | cytosol | 2.7.8.8 | - | -
Phosphatidylserine decarboxylase (n-C16:0) | H+ + Phosphatidylserine (dihexadecanoyl, n-C16:0) -> CO2 + Phosphatidylethanolamine (dihexadecanoyl, n-C16:0) | cytosol | 4.1.1.65 | - | -
Phosphatidate phosphatase (n-C16:0) | H2O + 1,2-dihexadecanoyl-sn-glycerol 3-phosphate -> 1,2-Diacyl-sn-glycerol (dihexadecanoyl, n-C16:0) + Phosphate | cytosol | 3.1.3.4 | WP_083449815.1 | -
Diacylglycerol kinase (n-C16:0) | 1,2-Diacyl-sn-glycerol (dihexadecanoyl, n-C16:0) + ATP -> ADP + H+ + 1,2-dihexadecanoyl-sn-glycerol 3-phosphate | cytosol | 2.7.1.107 | WP_052596381.1 | -
Glycerol-3-phosphate acyltransferase (C16:1) | Glycerol 3-phosphate + Cis-hexadec-9-enoyl-[acyl-carrier protein] (n-C16:1) -> 1-hexadec-9-enoyl-sn-glycerol 3-phosphate + Acyl carrier protein | cytosol | 2.3.1.15 | - | -
1-hexadec-7-enoyl-sn-glycerol 3-phosphate O-acyltransferase (n-C16:1) | 1-hexadec-9-enoyl-sn-glycerol 3-phosphate + Cis-hexadec-9-enoyl-[acyl-carrier protein] (n-C16:1) -> Acyl carrier protein + 1,2-dihexadec-9-enoyl-sn-glycerol 3-phosphate | cytosol | 2.3.1.51 | WP_052592781.1 | -
Glycerol-3-phosphate acyltransferase (C18:0) | Glycerol 3-phosphate + Octadecanoyl-ACP (n-C18:0ACP) -> 1-octadecanoyl-sn-glycerol 3-phosphate + Acyl carrier protein | cytosol | 2.3.1.15 | - | -
1-octadecanoyl-sn-glycerol 3-phosphate O-acyltransferase (n-C18:0) | 1-octadecanoyl-sn-glycerol 3-phosphate + Octadecanoyl-ACP (n-C18:0ACP) -> Acyl carrier protein + 1,2-dioctadecanoyl-sn-glycerol 3-phosphate | cytosol | 2.3.1.51 | WP_052592781.1 | -
CDP-diacylglycerol synthetase (n-C18:0) | CTP + H+ + 1,2-dioctadecanoyl-sn-glycerol 3-phosphate -> CDP-1,2-dioctadecanoylglycerol + Diphosphate | cytosol | 2.7.7.41 | - | -
Phosphatidylserine syntase (n-C18:0) | CDP-1,2-dioctadecanoylglycerol + L-Serine -> CMP + H+ + Phosphatidylserine (dioctadecanoyl, n-C18:0) | cytosol | 2.7.8.8 | - | -
Phosphatidylserine decarboxylase (n-C18:0) | H+ + Phosphatidylserine (dioctadecanoyl, n-C18:0) -> CO2 + Phosphatidylethanolamine (dioctadecanoyl, n-C18:0) | cytosol | 4.1.1.65 | - | -
Glycerol-3-phosphate acyltransferase (C18:1) | Glycerol 3-phosphate + Cis-octadec-11-enoyl-[acyl-carrier protein] (n-C18:1) -> 1-octadec-11-enoyl-sn-glycerol 3-phosphate + Acyl carrier protein | cytosol | 2.3.1.15 | - | -
1-octadec-7-enoyl-sn-glycerol 3-phosphate O-acyltransferase (n-C18:1) | 1-octadec-11-enoyl-sn-glycerol 3-phosphate + Cis-octadec-11-enoyl-[acyl-carrier protein] (n-C18:1) -> Acyl carrier protein + 1,2-dioctadec-11-enoyl-sn-glycerol 3-phosphate | cytosol | 2.3.1.51 | WP_052592781.1 | -
Glycerol-3-phosphate dehydrogenase (NAD) | Glycerol 3-phosphate + NAD+ <-> Dihydroxyacetone phosphate + H+ + NADH | cytosol | 1.1.1.94 | WP_052591673.1 or WP_052592665.1 or WP_052595948.1 or WP_052596050.1 | -
Glycerol 3 phosphate dehydrogenase  menaquinone 7 | Glycerol 3-phosphate + Menaquinone 7 -> Dihydroxyacetone phosphate + Menaquinol 7 | cytosol | - | - | -
2-acyl-glycerophospho-ethanolamine acyltransferase (n-C16:0) | 2-Acyl-sn-glycero-3-phosphoethanolamine (n-C16:0) + ATP + Hexadecanoate (n-C16:0) -> AMP + Phosphatidylethanolamine (dihexadecanoyl, n-C16:0) + Diphosphate | cytosol | 2.3.1.40 | WP_052593787.1 | -
2-acyl-glycerophospho-glycerol acyltransferase (n-C16:0) | 2-Acyl-sn-glycero-3-phosphoglycerol (n-C16:0) + ATP + Hexadecanoate (n-C16:0) -> AMP + Phosphatidylglycerol (dihexadecanoyl, n-C16:0) + Diphosphate | cytosol | - | WP_052593787.1 | -
Lysophospholipase L2 (2-acylglycerophosphoethanolamine, n-C18:0) | 2-Acyl-sn-glycero-3-phosphoethanolamine (n-C18:0) + H2O -> Sn-Glycero-3-phosphoethanolamine + H+ + Octadecanoate (n-C18:0) | cytosol | 3.1.1.5 | WP_052590200.1 | -
2-acyl-glycerophospho-ethanolamine acyltransferase (n-C18:0) | 2-Acyl-sn-glycero-3-phosphoethanolamine (n-C18:0) + ATP + Octadecanoate (n-C18:0) -> AMP + Phosphatidylethanolamine (dioctadecanoyl, n-C18:0) + Diphosphate | cytosol | 2.3.1.40 | WP_052593787.1 | -
2-acyl-glycerophospho-glycerol acyltransferase (n-C18:0) | 2-Acyl-sn-glycero-3-phosphoglycerol (n-C18:0) + ATP + Octadecanoate (n-C18:0) -> AMP + Phosphatidylglycerol (dioctadecanoyl, n-C18:0) + Diphosphate | cytosol | - | WP_052593787.1 | -
Phosphatidate phosphatase (periplasmic, n-C12:0) | H2O + 1,2-didodecanoyl-sn-glycerol 3-phosphate -> 1,2-Diacyl-sn-glycerol (didodecanoyl, n-C12:0) + Phosphate | periplasm | - | - | -
Phosphatidate phosphatase (periplasmic, n-C14:0) | H2O + 1,2-ditetradecanoyl-sn-glycerol 3-phosphate -> 1,2-Diacyl-sn-glycerol (ditetradecanoyl, n-C14:0) + Phosphate | periplasm | - | - | -
Phosphatidylglycerol phosphate phosphatase (periplasm, n-C16:0) | H2O + Phosphatidylglycerophosphate (dihexadecanoyl, n-C16:0) -> Phosphatidylglycerol (dihexadecanoyl, n-C16:0) + Phosphate | periplasm | 3.1.3.27 | - | -
Phospholipase A1 (phosphatidylglycerol, n-C16:0) (periplasm) | H2O + Phosphatidylglycerol (dihexadecanoyl, n-C16:0) -> 2-Acyl-sn-glycero-3-phosphoglycerol (n-C16:0) + H+ + Hexadecanoate (n-C16:0) | periplasm | - | - | -
Phospholipase A2 (phosphatidylglycerol, n-C16:0) (periplasm) | H2O + Phosphatidylglycerol (dihexadecanoyl, n-C16:0) -> 1-Acyl-sn-glycero-3-phosphoglycerol (n-C16:0) + H+ + Hexadecanoate (n-C16:0) | periplasm | - | - | -
Lysophospholipase L1 (2-acylglycerophosphoglycerol, n-C16:0) (periplasm) | 1-Acyl-sn-glycero-3-phosphoglycerol (n-C16:0) + H2O -> Glycerophosphoglycerol + H+ + Hexadecanoate (n-C16:0) | periplasm | - | WP_052590552.1 | -
Phospholipase A1 (phosphatidylethanolamine, n-C12:0) (periplasm) | H2O + Phosphatidylethanolamine (didodecanoyl, n-C12:0) -> 2-Acyl-sn-glycero-3-phosphoethanolamine (n-C12:0) + Dodecanoate (n-C12:0) + H+ | periplasm | - | - | -
Phospholipase A1 (phosphatidylethanolamine, n-C14:0) (periplasm) | H2O + Phosphatidylethanolamine (ditetradecanoyl, n-C14:0) -> 2-Acyl-sn-glycero-3-phosphoethanolamine (n-C14:0) + H+ + Tetradecanoate (n-C14:0) | periplasm | - | - | -
Phospholipase A1 (phosphatidylethanolamine, n-C14:1) (periplasm) | H2O + Phosphatidylethanolamine (ditetradec-7-enoyl, n-C14:1) -> 2-Acyl-sn-glycero-3-phosphoethanolamine (n-C14:1) + H+ + Tetradecenoate (n-C14:1) | periplasm | - | - | -
Phospholipase A1 (phosphatidylethanolamine, n-C16:0) (periplasm) | H2O + Phosphatidylethanolamine (dihexadecanoyl, n-C16:0) -> 2-Acyl-sn-glycero-3-phosphoethanolamine (n-C16:0) + H+ + Hexadecanoate (n-C16:0) | periplasm | 3.1.1.32 | - | -
Phospholipase A1 (phosphatidylethanolamine, n-C16:1) (periplasm) | H2O + Phosphatidylethanolamine (dihexadec-9enoyl, n-C16:1) -> 2-Acyl-sn-glycero-3-phosphoethanolamine (n-C16:1) + H+ + Hexadecenoate (n-C16:1) | periplasm | - | - | -
Phospholipase A1 (phosphatidylethanolamine, n-C18:0) (periplasm) | H2O + Phosphatidylethanolamine (dioctadecanoyl, n-C18:0) -> 2-Acyl-sn-glycero-3-phosphoethanolamine (n-C18:0) + H+ + Octadecanoate (n-C18:0) | periplasm | 3.1.1.32 | - | -
Phospholipase A1 (phosphatidylethanolamine, n-C18:1) (periplasm) | H2O + Phosphatidylethanolamine (dioctadec-11-enoyl, n-C18:1) -> 2-Acyl-sn-glycero-3-phosphoethanolamine (n-C18:1) + H+ + Octadecenoate (n-C18:1) | periplasm | - | - | -
Phospholipase A1 (phosphatidylglycerol, n-C12:0) (periplasm) | H2O + Phosphatidylglycerol (didodecanoyl, n-C12:0) -> 2-Acyl-sn-glycero-3-phosphoglycerol (n-C12:0) + Dodecanoate (n-C12:0) + H+ | periplasm | - | - | -
Phospholipase A1 (phosphatidylglycerol, n-C14:0) (periplasm) | H2O + Phosphatidylglycerol (ditetradecanoyl, n-C14:0) -> 2-Acyl-sn-glycero-3-phosphoglycerol (n-C14:0) + H+ + Tetradecanoate (n-C14:0) | periplasm | - | - | -
Phospholipase A1 (phosphatidylglycerol, n-C14:1) (periplasm) | H2O + Phosphatidylglycerol (ditetradec-7-enoyl, n-C14:1) -> 2-Acyl-sn-glycero-3-phosphoglycerol (n-C14:1) + H+ + Tetradecenoate (n-C14:1) | periplasm | - | - | -
Phospholipase A1 (phosphatidylglycerol, n-C16:1) (periplasm) | H2O + Phosphatidylglycerol (dihexadec-9-enoyl, n-C16:1) -> 2-Acyl-sn-glycero-3-phosphoglycerol (n-C16:1) + H+ + Hexadecenoate (n-C16:1) | periplasm | - | - | -
Phospholipase A1 (phosphatidylglycerol, n-C18:0) (periplasm) | H2O + Phosphatidylglycerol (dioctadecanoyl, n-C18:0) -> 2-Acyl-sn-glycero-3-phosphoglycerol (n-C18:0) + H+ + Octadecanoate (n-C18:0) | periplasm | - | - | -
Phospholipase A1 (phosphatidylglycerol, n-C18:1) (periplasm) | H2O + Phosphatidylglycerol (dioctadec-11-enoyl, n-C18:1) -> 2-Acyl-sn-glycero-3-phosphoglycerol (n-C18:1) + H+ + Octadecenoate (n-C18:1) | periplasm | - | - | -
Phospholipase A2 (phosphatidate, n-C14:1) (periplasm) | H2O + 1,2-ditetradec-7-enoyl-sn-glycerol 3-phosphate -> 1-tetradec-7-enoyl-sn-glycerol 3-phosphate + H+ + Tetradecenoate (n-C14:1) | periplasm | 3.1.1.4 | - | -
Lysophospholipase L1 (2-acylglycerophosphotidate, n-C14:1) (periplasm) | 1-tetradec-7-enoyl-sn-glycerol 3-phosphate + H2O -> Glycerol 3-phosphate + H+ + Tetradecenoate (n-C14:1) | periplasm | 3.1.1.5 | WP_052590552.1 | -
Phospholipase A2 (phosphatidate, n-C16:0) (periplasm) | H2O + 1,2-dihexadecanoyl-sn-glycerol 3-phosphate -> 1-hexadecanoyl-sn-glycerol 3-phosphate + H+ + Hexadecanoate (n-C16:0) | periplasm | 3.1.1.4 | - | -
Lysophospholipase L1 (2-acylglycerophosphotidate, n-C16:0) (periplasm) | 1-hexadecanoyl-sn-glycerol 3-phosphate + H2O -> Glycerol 3-phosphate + H+ + Hexadecanoate (n-C16:0) | periplasm | 3.1.1.5 | WP_052590552.1 | -
Phospholipase A2 (phosphatidate, n-C16:1) (periplasm) | H2O + 1,2-dihexadec-9-enoyl-sn-glycerol 3-phosphate -> 1-hexadec-9-enoyl-sn-glycerol 3-phosphate + H+ + Hexadecenoate (n-C16:1) | periplasm | - | - | -
Lysophospholipase L1 (2-acylglycerophosphotidate, n-C16:1) (periplasm) | 1-hexadec-9-enoyl-sn-glycerol 3-phosphate + H2O -> Glycerol 3-phosphate + H+ + Hexadecenoate (n-C16:1) | periplasm | - | WP_052590552.1 | -
Phospholipase A2 (phosphatidate, n-C18:0) (periplasm) | H2O + 1,2-dioctadecanoyl-sn-glycerol 3-phosphate -> 1-octadecanoyl-sn-glycerol 3-phosphate + H+ + Octadecanoate (n-C18:0) | periplasm | 3.1.1.4 | - | -
Lysophospholipase L1 (2-acylglycerophosphotidate, n-C18:0) (periplasm) | 1-octadecanoyl-sn-glycerol 3-phosphate + H2O -> Glycerol 3-phosphate + H+ + Octadecanoate (n-C18:0) | periplasm | 3.1.1.5 | WP_052590552.1 | -
Phospholipase A2 (phosphatidate, n-C18:1) (periplasm) | H2O + 1,2-dioctadec-11-enoyl-sn-glycerol 3-phosphate -> 1-octadec-11-enoyl-sn-glycerol 3-phosphate + H+ + Octadecenoate (n-C18:1) | periplasm | - | - | -
Lysophospholipase L1 (2-acylglycerophosphotidate, n-C18:1) (periplasm) | 1-octadec-11-enoyl-sn-glycerol 3-phosphate + H2O -> Glycerol 3-phosphate + H+ + Octadecenoate (n-C18:1) | periplasm | - | WP_052590552.1 | -

Genes: WP_052593787.1, WP_052592781.1, WP_052596048.1, WP_083450239.1, WP_052592706.1, WP_052596381.1, WP_052591749.1, WP_052596046.1, WP_052591673.1, WP_052592665.1, WP_052595948.1, WP_052596050.1, WP_052592113.1, WP_052593118.1, WP_052596335.1, WP_052590552.1, WP_052590200.1, WP_083449815.1, WP_052593741.1, WP_083450198.1

Subsystem: Glycerophospholipid metabolism